CTP biosynthesis via de novo pathway in Ameyamaea chiangmaiensis

Class: Pyrimidine metabolism. Proteins placed by automatic annotation (unreviewed entries).

Sub-pathway: UDP from UMP (UMPK route)
Step 1 of 1: UMP kinase (EC 2.7.4.22). Genes: pyrH (HUK82_07875, A0A850PDC1)
  UMP + ATP = UDP + ADP [RHEA:24400]

Sub-pathway: CTP from UDP
Step 2 of 2: CTP synthase (glutamine hydrolyzing) (EC 6.3.4.2). Genes: pyrG (HUK82_04350, A0A850P588)
  UTP + L-glutamine + ATP + H2O = CTP + L-glutamate + ADP + phosphate + 2 H(+) [RHEA:26426]
  L-glutamine + H2O = L-glutamate + NH4(+) [RHEA:15889]
  UTP + NH4(+) + ATP = CTP + ADP + phosphate + 2 H(+) [RHEA:16597]
